N-acetylneuraminate metabolism in Amnibacterium kyonggiense

Class: Amino-sugar metabolism. Proteins placed by automatic annotation (unreviewed entries).

Member: N-acylneuraminate cytidylyltransferase (EC 2.7.7.43). Genes: CLV52_0781 (A0A4R7FR72)
  an N-acylneuraminate + CTP = a CMP-N-acyl-beta-neuraminate + diphosphate [RHEA:11344]
